Organism: Allium sativum
Source: MapMan bin assignment (PLAZA 5.0)

Genes assigned to this bin (1):
- Asa2G00094

MapMan bin: Cell cycle organisation > mitosis and meiosis > meiotic recombination > meiotic initiation > transcription factor (MMD1/DUET)
Identifier: 13.3.5.1.3
Parent bin: Cell cycle organisation > mitosis and meiosis > meiotic recombination > meiotic initiation
